Menaquinone biosynthesis in Diceros bicornis minor

Class: Quinol/quinone metabolism. Proteins placed by automatic annotation (unreviewed entries).

Member: 4-hydroxybenzoate polyprenyltransferase (EC 2.5.1.39). Genes: HPG69_011985 (A0A7J7EEB7)
  menadiol + (2E,6E,10E)-geranylgeranyl diphosphate = menaquinol-4 + diphosphate [RHEA:74083]
  all-trans-decaprenyl diphosphate + 4-hydroxybenzoate = 4-hydroxy-3-(all-trans-decaprenyl)benzoate + diphosphate [RHEA:44564]
